Organism: Cyclonatronum proteinivorum Omega, genome GCF_003353065.1 (Other_Bacteria); 6 of 8 orthologous groups of one pathway present.

- PlsC, 1-acyl-sn-glycerol-3-phosphate acyltransferase (COG0204; EC 2.3.1.51): CYPRO_RS09625 (WP_114984415.1, 241 aa), CYPRO_RS10355 (WP_114984542.1, 248 aa)
- CdsA, CDP-diglyceride synthetase (COG0575; EC 2.7.7.41): CYPRO_RS07585 (WP_114984041.1, 273 aa)
- Cls, Phosphatidylserine/phosphatidylglycerophosphate/cardiolipin synthase (COG1502; EC 2.7.8.8): CYPRO_RS03790 (WP_114983359.1, 713 aa), CYPRO_RS11050 (WP_114984664.1, 1023 aa)
- Psd, Phosphatidylserine decarboxylase (COG0688; EC 4.1.1.65): CYPRO_RS08915 (WP_114984285.1, 218 aa)
- PgsA, Phosphatidylglycerophosphate synthase (COG0558; EC 2.7.8.5): CYPRO_RS01200 (WP_164682434.1, 195 aa), CYPRO_RS07850 (WP_114984088.1, 214 aa), CYPRO_RS13595 (WP_114985132.1, 188 aa)
- PgpA, Phosphatidylglycerophosphatase A (COG1267; EC 3.1.3.27): CYPRO_RS07845 (WP_240644862.1, 161 aa)
Not found in this genome: PlsB (COG2937), PgpB (COG0671)

Pathway or system: Phospholipid biosynthesis.
